A KEGG organism pathway
Organism: Pauljensenia hongkongensis (Prokaryotes > Bacteria > Actinomycetota > Pauljensenia)
The steps and any description are KEGG's general ones. This genome's genes are matched to them by orthology.
Only part of this genome's gene assignments is listed here.

Genes:
  BH719_03720: transcription-repair coupling factor [K03723; EC 5.6.2.4]

This pathway is Nucleotide excision repair - Pauljensenia hongkongensis.
KEGG pathway phon03420
Class: Genetic Information Processing > Replication and repair
